Glycogen biosynthesis in Maribacter orientalis

Class: Glycan biosynthesis. Proteins placed by automatic annotation (unreviewed entries).

Other members. Genes: glgB (SAMN04488008_10840, A0A1H7UYN2)
